One subsystem of EMBL GEMs Lactobacillus equigenerosi DSM 18793 JCM 14505, a genome-scale metabolic model of Lactobacillus equigenerosi DSM 18793 JCM 14505: 3 reactions and 3 genes.
The model file names no subsystems; reactions are grouped by the subsystem or pathway that their identifiers have in BiGG, VMH, KEGG or MetaCyc, so a group may be only a fragment of its pathway.

reaction | equation | compartment | EC | gene rule | PMID
Chloride transport out via proton antiport (2:1) (periplasm) | H+ [cytosol] + 2 Chloride [periplasm] -> 2 Chloride [cytosol] + H+ [periplasm] | several | - | WP_054652039.1 or WP_082405573.1 | -
Potassium transport in via proton symport (periplasm) | H+ [periplasm] + Potassium [periplasm] -> H+ [cytosol] + Potassium [cytosol] | several | - | WP_054653029.1 | -
Ammonia reversible transport (periplasm) | Ammonium [periplasm] <-> Ammonium [cytosol] | several | - | none (spontaneous) | -

Subsystem: Inorganic Ion Transport and Metabolism